Phylloquinone biosynthesis in Thermoleptolyngbya sichuanensis A183

Class: Cofactor biosynthesis. Proteins placed by automatic annotation (unreviewed entries).

Member: o-succinylbenzoate synthase (EC 4.2.1.113). Genes: menC (HPC62_07195, A0A6M8BJV8)
  (1R,6R)-6-hydroxy-2-succinyl-cyclohexa-2,4-diene-1-carboxylate = 2-succinylbenzoate + H2O [RHEA:10196]
Member: 2-succinyl-5-enolpyruvyl-6-hydroxy-3-cyclohexene-1-carboxylic-acid synthase (EC 2.2.1.9). Genes: menD (HPC62_15640, A0A6M8B7U9)
  isochorismate + 2-oxoglutarate + H(+) = 5-enolpyruvoyl-6-hydroxy-2-succinyl-cyclohex-3-ene-1-carboxylate + CO2 [RHEA:25593]
Member: 1,4-dihydroxy-2-naphthoyl-CoA hydrolase (EC 3.1.2.28). Genes: HPC62_15685 (A0A6M8BEY9)
  1,4-dihydroxy-2-naphthoyl-CoA + H2O = 1,4-dihydroxy-2-naphthoate + CoA + H(+) [RHEA:26309]
Member: 1,4-dihydroxy-2-naphthoyl-CoA synthase (EC 4.1.3.36). Genes: menB (HPC62_01650, A0A6M8B8I6)
  2-succinylbenzoyl-CoA + H(+) = 1,4-dihydroxy-2-naphthoyl-CoA + H2O [RHEA:26562]
Member: demethylphylloquinol methyltransferase (EC 2.1.1.329). Genes: ubiE (HPC62_16825, A0A6M8BHI9)
  demethylphylloquinol + S-adenosyl-L-methionine = phylloquinol + S-adenosyl-L-homocysteine + H(+) [RHEA:40551]
Member: 2-carboxy-1,4-naphthoquinone phytyltransferase (EC 2.5.1.130). Genes: menA (HPC62_05450, A0A6M8BBF9)
  2-carboxy-1,4-naphthoquinone + phytyl diphosphate + H(+) = demethylphylloquinone + CO2 + diphosphate [RHEA:47740]
